Organism: Gordonibacter pamelaeae. Proteins placed by automatic annotation (unreviewed entries).

Sub-pathway: (S)-tetrahydrodipicolinate from L-aspartate
Step 1 of 4: aspartate kinase (EC 2.7.2.4). Genes: C1877_08835 (A0A369M090)
  L-aspartate + ATP = 4-phospho-L-aspartate + ADP [RHEA:23776]
Step 2 of 4: aspartate-semialdehyde dehydrogenase (EC 1.2.1.11). Genes: asd (C1877_08840, A0A369LZ69)
  L-aspartate 4-semialdehyde + phosphate + NADP(+) = 4-phospho-L-aspartate + NADPH + H(+) [RHEA:24284]
Step 3 of 4: 4-hydroxy-tetrahydrodipicolinate synthase (EC 4.3.3.7). Genes: dapA (C1877_06970, A0A369M4P0)
  L-aspartate 4-semialdehyde + pyruvate = (2S,4S)-4-hydroxy-2,3,4,5-tetrahydrodipicolinate + H2O + H(+) [RHEA:34171]
Step 4 of 4: 4-hydroxy-tetrahydrodipicolinate reductase (EC 1.17.1.8). Genes: dapB (C1877_06965, A0A369M5Z2), dapB (C1877_01245, A0A369M9D9)
  (S)-2,3,4,5-tetrahydrodipicolinate + NADP(+) + H2O = (2S,4S)-4-hydroxy-2,3,4,5-tetrahydrodipicolinate + NADPH + H(+) [RHEA:35331]
  (S)-2,3,4,5-tetrahydrodipicolinate + NAD(+) + H2O = (2S,4S)-4-hydroxy-2,3,4,5-tetrahydrodipicolinate + NADH + H(+) [RHEA:35323]

Sub-pathway: DL-2,6-diaminopimelate from (S)-tetrahydrodipicolinate
Step 1 of 1: diaminopimelate dehydrogenase (EC 1.4.1.16). Genes: C1877_07995 (A0A369M1H6)
  meso-2,6-diaminopimelate + NADP(+) + H2O = (S)-2-amino-6-oxoheptanedioate + NH4(+) + NADPH + H(+) [RHEA:13561]

Sub-pathway: DL-2,6-diaminopimelate from LL-2,6-diaminopimelate
Step 1 of 1: diaminopimelate epimerase (EC 5.1.1.7). Genes: dapF (C1877_06150, A0A369M1R8)
  (2S,6S)-2,6-diaminopimelate = meso-2,6-diaminopimelate [RHEA:15393]

Sub-pathway: L-lysine from DL-2,6-diaminopimelate
Step 1 of 1: diaminopimelate decarboxylase (EC 4.1.1.20). Genes: lysA (C1877_00765, A0A369M5V3)
  meso-2,6-diaminopimelate + H(+) = L-lysine + CO2 [RHEA:15101]

Pathway: L-lysine biosynthesis via DAP pathway (amino-acid biosynthesis) in Gordonibacter pamelaeae.
